7,8-dihydroneopterin triphosphate biosynthesis in Xanthomonas hyacinthi

Class: Cofactor biosynthesis. Proteins placed by automatic annotation (unreviewed entries).

Sub-pathway: 7,8-dihydroneopterin triphosphate from GTP
Step 1 of 1: GTP cyclohydrolase I (EC 3.5.4.16). Genes: folE (XhyaCFBP1156_09530, A0A2S7EXV0)
  GTP + H2O = 7,8-dihydroneopterin 3'-triphosphate + formate + H(+) [RHEA:17473]
